Organism: Lacrimispora algidixylanolytica. Proteins placed by automatic annotation (unreviewed entries).

Member: glycerol-3-phosphate dehydrogenase [NAD(P)(+)] (EC 1.1.1.94); glycerol-3-phosphate dehydrogenase (NAD(+)) (EC 1.1.1.8). Genes: gpsA (BET01_11940, A0A419SSS3)
  sn-glycerol 3-phosphate + NAD(+) = dihydroxyacetone phosphate + NADH + H(+) [RHEA:11092]
  sn-glycerol 3-phosphate + NADP(+) = dihydroxyacetone phosphate + NADPH + H(+) [RHEA:11096]

Pathway: glycerophospholipid metabolism (membrane lipid metabolism) in Lacrimispora algidixylanolytica.
